RNA biosynthesis > organelle machinery > RNA polymerase activities
Chara braunii, MapMan bin assignment (PLAZA 5.0)

Identifier: 15.6.1
Parent bin: RNA biosynthesis > organelle machinery
Child terms with annotated genes: RNA biosynthesis > organelle machinery > RNA polymerase activities > nuclear-encoded organellar RNA polymerase (NEP) (1); RNA biosynthesis > organelle machinery > RNA polymerase activities > plastid-encoded RNA polymerase (PEP) complex (14)

RNA biosynthesis > organelle machinery > RNA polymerase activities > nuclear-encoded organellar RNA polymerase (NEP) (1):
CBR_g41413

RNA biosynthesis > organelle machinery > RNA polymerase activities > plastid-encoded RNA polymerase (PEP) complex (14):
CBR_g7996, CBR_g12604, CBR_g31403, CBR_g63077, CBR_g32224, CBR_g30251, CBR_g40143, CBR_g4877, CBR_g51046, CBR_g25746, CBR_g51450, CBR_g48045, CBR_g61479, CBR_g39489
